A/V-type ATP synthase in Nanohaloarchaea archaeon SG9

Genome GCA_001761425.1 (Euryarchaeota); 8 of 8 orthologous groups present.

- NtpA, Archaeal/vacuolar-type H+-ATPase catalytic subunit A/Vma1 (COG1155; EC 7.1.2.2): AQV86_05155 (AOV95276.1, 575 aa)
- NtpB, Archaeal/vacuolar-type H+-ATPase subunit B/Vma2 (COG1156; EC 7.1.2.2): AQV86_05160 (AOV95277.1, 467 aa)
- NtpI, Archaeal/vacuolar-type H+-ATPase subunit I/STV1 (COG1269; EC 7.1.2.2): AQV86_05130 (AOV95271.1, 611 aa), AQV86_05815 (AOV95403.1, 590 aa)
- NtpE, Archaeal/vacuolar-type H+-ATPase subunit E/Vma4 (COG1390; EC 7.1.2.2): AQV86_05140 (AOV95273.1, 184 aa)
- NtpD, Archaeal/vacuolar-type H+-ATPase subunit D/Vma8 (COG1394; EC 7.1.2.2): AQV86_05165 (AOV95278.1, 211 aa)
- NtpF, Archaeal/vacuolar-type H+-ATPase subunit F/Vma7 (COG1436; EC 7.1.2.2): AQV86_05150 (AOV95275.1, 103 aa)
- NtpC, Archaeal/vacuolar-type H+-ATPase subunit C/Vma6 (COG1527; EC 7.1.2.2): AQV86_05145 (AOV95274.1, 332 aa)
- NtpH, Archaeal/vacuolar-type H+-ATPase subunit H (COG2811; EC 7.1.2.2): AQV86_05125 (AOV95270.1, 105 aa)
